# Intestinal immune network for IgA production - Phasianus colchicus (Ring-necked pheasant)
KEGG pathway pcoc04672
Organism: Phasianus colchicus (Ring-necked pheasant) (Eukaryotes > Animals > Birds > Galliformes)
Genes are placed on KEGG's reference pathway by orthology. The organism may not use every step.
Class: Organismal Systems > Immune system

Interactions and regulation (reference wiring, genes placed by orthology)
  Key: -> activation, -| inhibition, => induced expression, =| repressed expression, --- binding, -+- dissociation, ..> indirect effect, -/- lost interaction, ... state change.
  CD80/CD86 -> CD28 (binding/association)
  116236744 [MHC2] group (116236744 [MHC2], 116236746 [MHC2], 116236747 [MHC2], 116236748 [MHC2], 116238844 [MHC2]) -> 116239751 [TRBV] (binding/association)
  TNFSF13B -> TNFRSF13B; TNFRSF13C (binding/association)
  MADCAM1 --- ITGA4
  CXCL12 --- CXCR4
  CD40LG -> CD40 (binding/association)
  ICOSLG -> ICOS (binding/association)
  IL15 --- IL15RA

Genes
  CD80 (116242113): T-lymphocyte activation antigen CD80 isoform X1 [K05412]
  CD86 (116239983): T-lymphocyte activation antigen CD86 [K05413]
  116236744: class II histocompatibility antigen, B-L beta chain-like [K06752]
  116236746: class II histocompatibility antigen, B-L beta chain-like [K06752]
  116236747: class II histocompatibility antigen, M alpha chain-like [K06752]
  116236748: HLA class II histocompatibility antigen, DM beta chain-like [K06752]
  116238844: class II histocompatibility antigen, B-L beta chain-like isoform X1 [K06752]
  CD28 (116234022): T-cell-specific surface glycoprotein CD28 [K06470]
  116239751: M1-specific T cell receptor beta chain-like [K10785]
  116231224: interleukin-15-like [K05429]
  IL6 (116227028): interleukin-6 [K05405]
  IL10 (116237044): interleukin-10 [K05443]
  B9D2 (116241290): transforming growth factor beta-1 proprotein-like [K13375]
  TNFSF13B (116239190): tumor necrosis factor ligand superfamily member 13B [K05476]
  TNFRSF13B (116237376): tumor necrosis factor receptor superfamily member 13B [K05150]
  TNFRSF13C (116233404): tumor necrosis factor receptor superfamily member 13C [K05151]
  AICDA (116240951): single-stranded DNA cytosine deaminase [K10989; EC 3.5.4.38]
  CD40 (116225542): tumor necrosis factor receptor superfamily member 5 isoform X1 [K03160]
  CD40LG (116229645): CD40 ligand [K03161]
  ICOS (116234020): inducible T-cell costimulator [K06713]
  ICOSLG (116229868): ICOS ligand [K06710]
  CCR9 (116227189): C-C chemokine receptor type 9 [K04184]
  ITGA4 (116234039): integrin alpha-4 isoform X1 [K06483]
  CXCL12 (116238133): stromal cell-derived factor 1 [K10031]
  CXCR4 (116227436): C-X-C chemokine receptor type 4 [K04189]
  CCR10 (116233595): C-C chemokine receptor type 10 [K04185]
  MADCAM1 (116235829): mucosal addressin cell adhesion molecule 1 [K06779]
  MAP3K14 (116233854): mitogen-activated protein kinase kinase kinase 14 [K04466; EC 2.7.11.25]
  IL15 (116226111): interleukin-15 [K05433]
  IL15RA (116236460): interleukin-15 receptor subunit alpha [K05074]
  PIGR (116237019): polymeric immunoglobulin receptor [K13073]
